A KEGG organism pathway
Organism: Nibribacter ruber (Prokaryotes > Bacteria > Bacteroidota > Nibribacter)
Genes are placed on KEGG's reference pathway by orthology. The organism may not use every step.

[Reaction sequence 1 (genes listed for only part of it)]
Step 1: L-Tryptophan => L-Formylkynurenine. L-Tryptophan + Oxygen <=> L-Formylkynurenine (R00678, EC 1.13.11.11). Catalysed by tryptophan 2,3-dioxygenase: GU926_02615.
Step 2: L-Formylkynurenine => L-Kynurenine. Reaction R01959. No gene is listed for this step.
Step 3: L-Kynurenine => 3-Hydroxy-L-kynurenine. L-Kynurenine + Oxygen + NADPH + H+ <=> 3-Hydroxy-L-kynurenine + NADP+ + H2O (R01960, EC 1.14.13.9). Catalysed by kynurenine 3-monooxygenase: GU926_13680.
Step 4: 3-Hydroxy-L-kynurenine => 3-Hydroxyanthranilate. 3-Hydroxy-L-kynurenine + H2O <=> 3-Hydroxyanthranilate + L-Alanine (R02668, EC 3.7.1.3). Catalysed by kynureninase: kynU (GU926_13655).
Step 5: 3-Hydroxyanthranilate => 2-Amino-3-carboxymuconate semialdehyde. 3-Hydroxyanthranilate + Oxygen <=> 2-Amino-3-carboxymuconate semialdehyde (R02665, EC 1.13.11.6). Catalysed by 3-hydroxyanthranilate 3,4-dioxygenase: GU926_13615.
Step 6: 2-Amino-3-carboxymuconate semialdehyde => 2-Aminomuconate semialdehyde. 2-Amino-3-carboxymuconate semialdehyde <=> 2-Aminomuconate semialdehyde + CO2 (R04323, EC 4.1.1.45). Catalysed by aminocarboxymuconate-semialdehyde decarboxylase: GU926_13650.
Step 7: 2-Aminomuconate semialdehyde => 2-Aminomuconate. 2-Aminomuconate semialdehyde + NAD+ + H2O <=> 2-Aminomuconate + H+ + NADH (R03889, EC 1.2.1.32). Catalysed by aminomuconate-semialdehyde/2-hydroxymuconate-6-semialdehyde dehydrogenase: GU926_13605.

[Further reactions]
5-Hydroxy-L-tryptophan => Serotonin. 5-Hydroxy-L-tryptophan <=> Serotonin + CO2 (R02701, EC 4.1.1.28). Catalysed by aromatic-L-amino-acid/L-tryptophan decarboxylase: GU926_00845.
L-Tryptophan => Tryptamine. L-Tryptophan <=> Tryptamine + CO2 (R00685, EC 4.1.1.105, 4.1.1.28). Catalysed by aromatic-L-amino-acid/L-tryptophan decarboxylase: GU926_00845.
3-Hydroxyanthranilate => Cinnavalininate. 2 3-Hydroxyanthranilate + 4 Oxygen <=> Cinnavalininate + 2 Superoxide + 2 Hydrogen peroxide + 2 H+ (R02670, EC 1.11.1.6). Catalysed by catalase: GU926_05695.
Indole-3-acetaldehyde => Indole-3-acetate. Indole-3-acetaldehyde + NAD+ + H2O <=> Indole-3-acetate + NADH + H+ (R02678, EC 1.2.1.3). Catalysed by aldehyde dehydrogenase (NAD+): GU926_14690.
(Indol-3-yl)acetamide => Indole-3-acetate. (Indol-3-yl)acetamide + H2O <=> Indole-3-acetate + Ammonia (R03096, EC 3.5.1.4). Catalysed by amidase: GU926_00175.
L-Formylkynurenine => Formylanthranilate. L-Formylkynurenine + H2O <=> Formylanthranilate + L-Alanine (R03936, EC 3.7.1.3). Catalysed by kynureninase: kynU.
L-Kynurenine => Anthranilate. L-Kynurenine + H2O <=> Anthranilate + L-Alanine (R00987, EC 3.7.1.3). Catalysed by kynureninase: kynU.
2-Oxoadipate => Glutaryl-CoA. 2-Oxoadipate + CoA + NAD+ <=> Glutaryl-CoA + CO2 + NADH + H+ (R01933, EC 1.2.1.-). Catalysed by dihydrolipoyl dehydrogenase: lpdA (GU926_10335), lpdA (GU926_17700); 2-oxoglutarate dehydrogenase E2 component (dihydrolipoamide succinyltransferase): odhB (GU926_10340), GU926_16175.
Glutaryl-CoA => Crotonoyl-CoA. Glutaryl-CoA + Electron-transferring flavoprotein <=> Crotonoyl-CoA + Reduced electron-transferring flavoprotein + CO2 (R02488, EC 1.3.8.6). Catalysed by glutaryl-CoA dehydrogenase: GU926_16590.
Crotonoyl-CoA => (S)-3-Hydroxybutanoyl-CoA. (S)-3-Hydroxybutanoyl-CoA <=> Crotonoyl-CoA + H2O (R03026, EC 4.2.1.17). Catalysed by enoyl-CoA hydratase: GU926_07510.
Acetoacetyl-CoA => Acetyl-CoA. 2 Acetyl-CoA <=> CoA + Acetoacetyl-CoA (R00238, EC 2.3.1.9). Catalysed by acetyl-CoA C-acetyltransferase: GU926_04220.
2-Aminomuconate => gamma-Oxalocrotonate. 2-Aminomuconate + H2O <=> gamma-Oxalocrotonate + Ammonia (R03887, EC 3.5.99.5). Catalysed by 2-aminomuconate deaminase: GU926_15625.
5-Hydroxykynurenine => 5-Hydroxykynurenamine. 5-Hydroxykynurenamine + CO2 <=> 5-Hydroxykynurenine (R04909, EC 4.1.1.28). Catalysed by aromatic-L-amino-acid/L-tryptophan decarboxylase: GU926_00845.
5-Hydroxyindoleacetaldehyde => 5-Hydroxyindoleacetate. 5-Hydroxyindoleacetaldehyde + NAD+ + H2O <=> 5-Hydroxyindoleacetate + H+ + NADH (R04903, EC 1.2.1.3). Catalysed by aldehyde dehydrogenase (NAD+): GU926_14690.

Name of this pathway: Tryptophan metabolism - Nibribacter ruber
KEGG pathway nib00380
Class: Metabolism > Amino acid metabolism
